MapMan bin: Plant reproduction > flowering > flowering modulation > FRI-C transcription effector complex
Species: Marchantia polymorpha
Database: MapMan bin assignment (MapMan store resource 538)
Identifier: 28.1.3.4
Parent bin: Plant reproduction > flowering > flowering modulation
Child terms with annotated genes: Plant reproduction > flowering > flowering modulation > FRI-C transcription effector complex > FLC-binding component SUF4 (1); Plant reproduction > flowering > flowering modulation > FRI-C transcription effector complex > component FES1 (1)

Plant reproduction > flowering > flowering modulation > FRI-C transcription effector complex > FLC-binding component SUF4 (1):
mapoly0070s0095

Plant reproduction > flowering > flowering modulation > FRI-C transcription effector complex > component FES1 (1):
- mapoly0005s0067
